FAD biosynthesis in Mogibacterium timidum

Class: Cofactor biosynthesis. Proteins placed by automatic annotation (unreviewed entries).

Sub-pathway: FAD from FMN
Step 1 of 1: FAD synthase (EC 2.7.7.2); riboflavin kinase (EC 2.7.1.26). Genes: HW270_07210 (A0A7Y9B171)
  FMN + ATP + H(+) = FAD + diphosphate [RHEA:17237]
  riboflavin + ATP = FMN + ADP + H(+) [RHEA:14357]
